Flagellar assembly - Geovibrio thiophilus
KEGG pathway gtl02040
Organism: Geovibrio thiophilus (Prokaryotes > Bacteria > Deferribacterota > Geovibrio)
Derived from the reference map by orthology, which does not show that the pathway is active here.
Class: Cellular Processes > Cell motility

Genes:
- fliE (EP073_11775): flagellar hook-basal body complex protein FliE [K02408]
- fliF (EP073_11770): flagellar M-ring protein FliF [K02409]
- fliG (EP073_11765): flagellar motor switch protein FliG [K02410]
- EP073_11760: hypothetical protein [K02411]
- fliI (EP073_11755): flagellar protein export ATPase FliI [K02412; EC 7.4.2.8]
- EP073_11750: hypothetical protein [K02413]
- EP073_02895: flagellar hook-length control protein FliK [K02414]
- EP073_02920: flagellar basal body protein FliL [K02415]
- fliM (EP073_13315): flagellar motor switch protein FliM [K02416]
- fliN (EP073_13310): flagellar motor switch protein FliN [K02417]
- EP073_02925: FliM/FliN family flagellar motor switch protein [K02417]
- EP073_02930: hypothetical protein [K02418]
- fliP (EP073_02935): flagellar biosynthetic protein FliP [K02419]
- fliQ (EP073_02940): flagellar biosynthetic protein FliQ [K02420]
- fliR (EP073_13355): flagellar biosynthetic protein FliR [K02421]
- flhA (EP073_13345): flagellar biosynthesis protein FlhA [K02400]
- flhB (EP073_13350): flagellar biosynthesis protein FlhB [K02401]
- flgA (EP073_02220): flagellar basal body P-ring formation protein FlgA [K02386]
- flgB (EP073_11785): flagellar basal body rod protein FlgB [K02387]
- flgC (EP073_11780): flagellar basal body rod protein FlgC [K02388]
- EP073_02900: hypothetical protein [K02389]
- EP073_02905: flagellar hook-basal body complex protein [K02390]
- flgF (EP073_02230): flagellar basal-body rod protein FlgF [K02391]
- flgG (EP073_02225): flagellar basal-body rod protein FlgG [K02392]
- EP073_03165: flagellar hook basal-body protein [K02392]
- EP073_02215: flagellar basal body L-ring protein FlgH [K02393]
- EP073_02210: flagellar basal body P-ring protein FlgI [K02394]
- EP073_02205: hypothetical protein [K02395]
- flgK (EP073_02190): flagellar hook-associated protein FlgK [K02396]
- EP073_12645: flagellin [K02406]
- EP073_12655: flagellin [K02406]
- EP073_12695: flagellin [K02406]
- EP073_07490: flagellar hook protein [K02407]
- fliS (EP073_07495): flagellar export chaperone FliS [K02422]
- EP073_02910: motility protein A [K02556]
- EP073_02915: flagellar motor protein MotB [K02557]
- flgM (EP073_02200): flagellar biosynthesis anti-sigma factor FlgM [K02398]
- rpoD (EP073_06145): RNA polymerase sigma factor RpoD [K03086]
- EP073_07130: RNA polymerase sigma factor RpoD/SigA [K03086]
- rpoN (EP073_06395): RNA polymerase sigma-54 factor [K03092]
- EP073_03460: sigma-54-dependent Fis family transcriptional regulator [K10943]
- EP073_13325: FliA/WhiG family RNA polymerase sigma factor [K02405]
